Organism: Metallosphaera sedula DSM 5348, genome GCA_000016605.1 (Crenarchaeota); 2 of 3 orthologous groups of one pathway present.

- ThrB, Homoserine kinase (COG0083; EC 2.7.1.39): Msed_0672 (ABP94847.1, 311 aa)
- ThrC, Threonine synthase (COG0498; EC 4.2.3.1): Msed_1400 (ABP95558.1, 334 aa), Msed_1698 (ABP95853.1, 394 aa)
Not found in this genome: SrkA (COG2334)

Pathway or system: Threonine biosynthesis.
